A KEGG organism pathway
Organism: Ligilactobacillus salivarius CECT 5713 (Prokaryotes > Bacteria > Bacilli > Ligilactobacillus)
The steps and any description are KEGG's general ones. This genome's genes are matched to them by orthology.

## Reaction sequence 1
(1) D-Galactose <=> alpha-D-Galactose (R10619, EC 5.1.3.3). Catalysed by aldose 1-epimerase: galM (HN6_01064), galM (HN6_01250).
(2) alpha-D-Galactose => alpha-D-Galactose 1-phosphate. ATP + alpha-D-Galactose <=> ADP + alpha-D-Galactose 1-phosphate (R01092, EC 2.7.1.6). Catalysed by galactokinase: galK (HN6_00316).
(3) alpha-D-Galactose 1-phosphate + UDP-glucose <=> UDP-alpha-D-galactose + D-Glucose 1-phosphate. UDP-glucose + alpha-D-Galactose 1-phosphate <=> D-Glucose 1-phosphate + UDP-alpha-D-galactose (R00955, EC 2.7.7.12). Catalysed by UDPglucose--hexose-1-phosphate uridylyltransferase: HN6_00318.
(4) UDP-alpha-D-galactose <=> UDP-glucose. UDP-glucose <=> UDP-alpha-D-galactose (R00291, EC 5.1.3.2). Catalysed by UDP-glucose 4-epimerase: galE (HN6_00317), galE (HN6_00793), galE (HN6_01253).

## Further reactions
- UDP-alpha-D-galactose <=> UDP-alpha-D-galactofuranose (R00505, EC 5.4.99.9). Catalysed by UDP-galactopyranose mutase: glf (HN6_01297).
- D-Tagatose 6-phosphate <=> D-Tagatose 1,6-bisphosphate. D-Tagatose 6-phosphate + ATP <=> D-Tagatose 1,6-bisphosphate + ADP (R03236, EC 2.7.1.11). Catalysed by 6-phosphofructokinase 1: pfkA (HN6_00717).
- D-Tagatose 6-phosphate <=> D-Tagatose 1,6-bisphosphate. CTP + D-Tagatose 6-phosphate <=> CDP + D-Tagatose 1,6-bisphosphate (R03237, EC 2.7.1.11). Catalysed by 6-phosphofructokinase 1: pfkA.
- D-Tagatose 6-phosphate <=> D-Tagatose 1,6-bisphosphate. UTP + D-Tagatose 6-phosphate <=> UDP + D-Tagatose 1,6-bisphosphate (R03238, EC 2.7.1.11). Catalysed by 6-phosphofructokinase 1: pfkA.
- D-Tagatose 6-phosphate <=> D-Tagatose 1,6-bisphosphate. ITP + D-Tagatose 6-phosphate <=> IDP + D-Tagatose 1,6-bisphosphate (R03239, EC 2.7.1.11). Catalysed by 6-phosphofructokinase 1: pfkA.
- Galactitol => Galactitol 1-phosphate. Galactitol + Protein N(pi)-phospho-L-histidine <=> Galactitol 1-phosphate + Protein histidine (R05570, EC 2.7.1.200). Catalysed by galactitol PTS system EIIC component: HN6_00636.
- Lactose => alpha-D-Glucose + D-Galactose. Lactose + H2O <=> alpha-D-Glucose + D-Galactose (R01678, EC 3.2.1.23). Catalysed by beta-galactosidase: lacZ (HN6_00311).
- alpha-D-Glucose <=> alpha-D-Glucose 6-phosphate. ATP + alpha-D-Glucose <=> ADP + alpha-D-Glucose 6-phosphate (R01786, EC 2.7.1.2). Catalysed by glucokinase: HN6_00498.
- Galactan => D-Galactose. Galactan + H2O <=> D-Galactose + Galactan (R01105, EC 3.2.1.23). Catalysed by beta-galactosidase: lacZ.
- alpha-D-Galactosyl-(1->3)-1D-myo-inositol <=> D-Galactose + myo-Inositol. alpha-D-Galactosyl-(1->3)-1D-myo-inositol + H2O <=> myo-Inositol + D-Galactose (R01194, EC 3.2.1.22). Catalysed by alpha-galactosidase: HN6_00319, galA (HN6_00834).
- Raffinose => Sucrose. Raffinose + H2O <=> D-Galactose + Sucrose (R01103, EC 3.2.1.22). Catalysed by alpha-galactosidase: HN6_00319, galA.
- Sucrose => D-Glucose + D-Fructose. Sucrose + H2O <=> D-Fructose + D-Glucose (R00801, EC 3.2.1.10, 3.2.1.26). Catalysed by oligo-1,6-glucosidase: HN6_01431; beta-fructofuranosidase: scrB (HN6_00058).
- Raffinose => Melibiose. Raffinose + H2O <=> Melibiose + D-Fructose (R02410, EC 3.2.1.26). Catalysed by beta-fructofuranosidase: scrB.
- Melibiose => D-Galactose + D-Glucose. Melibiose + H2O <=> D-Galactose + D-Glucose (R01101, EC 3.2.1.22). Catalysed by alpha-galactosidase: HN6_00319, galA.
- Stachyose => D-Galactose + Raffinose. Stachyose + H2O <=> Raffinose + D-Galactose (R03634, EC 3.2.1.22). Catalysed by alpha-galactosidase: HN6_00319, galA.
- Stachyose => D-Gal alpha 1->6D-Gal alpha 1->6D-Glucose. Stachyose + H2O <=> D-Gal alpha 1->6D-Gal alpha 1->6D-Glucose + D-Fructose (R03635, EC 3.2.1.26). Catalysed by beta-fructofuranosidase: scrB.
- D-Gal alpha 1->6D-Gal alpha 1->6D-Glucose => Melibiose + D-Galactose. D-Gal alpha 1->6D-Gal alpha 1->6D-Glucose + H2O <=> D-Galactose + Melibiose (R05549, EC 3.2.1.22). Catalysed by alpha-galactosidase: HN6_00319, galA.
- D-Glucose 1-phosphate <=> UDP-glucose. UTP + D-Glucose 1-phosphate <=> Diphosphate + UDP-glucose (R00289, EC 2.7.7.9). Catalysed by UTP--glucose-1-phosphate uridylyltransferase: galU (HN6_01053).
- D-Glucose 1-phosphate <=> alpha-D-Glucose 6-phosphate (R00959, EC 5.4.2.2). Catalysed by phosphoglucomutase: glmM (HN6_00978).
- 3-beta-D-Galactosyl-sn-glycerol <=> Glycerol + D-Galactose. 3-beta-D-Galactosyl-sn-glycerol + H2O <=> D-Galactose + Glycerol (R01104, EC 3.2.1.22). Catalysed by alpha-galactosidase: HN6_00319, galA.
- Epimelibiose <=> D-Mannose + D-Galactose. Epimelibiose + H2O <=> D-Mannose + D-Galactose (R01329, EC 3.2.1.22). Catalysed by alpha-galactosidase: HN6_00319, galA.
- Melibiitol <=> D-Sorbitol + D-Galactose. Melibiitol + H2O <=> D-Sorbitol + D-Galactose (R02926, EC 3.2.1.22). Catalysed by alpha-galactosidase: HN6_00319, galA.

## Compounds on the reference map, across all species
UDP-glucose; D-Glucose; UDP-alpha-D-galactose; D-Fructose 6-phosphate; Sucrose; D-Fructose; D-Glucose 1-phosphate; Glycerone phosphate; Glycerol; D-Glyceraldehyde 3-phosphate; D-Galactose; myo-Inositol; D-Mannose; Lactose; alpha-D-Glucose; alpha-D-Galactose 1-phosphate; Raffinose; D-Glyceraldehyde; alpha-D-Glucose 6-phosphate; D-Sorbitol; D-Tagatose; D-Galactonate; alpha-D-Galactose; D-Tagatose 6-phosphate; D-Galactose 6-phosphate; N-Acetyl-D-galactosamine; 2-Dehydro-3-deoxy-D-galactonate; alpha-D-Galactosyl-(1->3)-1D-myo-inositol; 2-Dehydro-3-deoxy-6-phospho-D-galactonate; Stachyose; Galactitol; D-Galactosamine; D-Galactono-1,5-lactone; D-Galactono-1,4-lactone; UDP-alpha-D-galactofuranose; D-Tagatose 1,6-bisphosphate; Lactose 6'-phosphate; Melibiitol; Epimelibiose; 3-beta-D-Galactosyl-sn-glycerol; Melibiose; D-Gal alpha 1->6D-Gal alpha 1->6D-Glucose; Galactan; Galactitol 1-phosphate; N-Acetyl-D-galactosamine 6-phosphate; D-Galactosamine 6-phosphate

The pathway described above: Galactose metabolism - Ligilactobacillus salivarius CECT 5713
KEGG pathway lsi00052
Class: Metabolism > Carbohydrate metabolism

## Modules complete in this genome
- Galactose degradation, Leloir pathway, galactose => alpha-D-glucose-1P (M00632)
- UDP-Gal biosynthesis, Gal => UDP-Gal (M00554)
- UDP-Galf biosynthesis, UDP-Glc => UDP-Galf (M01004)

## Related pathways
- Glycolysis / Gluconeogenesis; Pentose phosphate pathway; Pentose and glucuronate interconversions; Fructose and mannose metabolism; Amino sugar and nucleotide sugar metabolism
